Organism: Oryza glumaepatula

Inferred computationally, by protein orthology, from the curated rice pathway; names of forms and residue numbers follow that pathway's proteins.

Steps (the source gives no order):

Reaction 1: Formation of L-Asn catalyzed by asparagine synthase
Reaction: L-Gln + L-Asp + ATP + H2O -> PPi + L-Glu + L-Asn + AMP
Location: cytosol
Catalyst: asparagine synthetase, asparagine synthase (glutamine-hydrolyzing) activity (EC 6.3.5.4)
Where:
  L-Gln = L-glutamine zwitterion
  L-Asp = L-aspartate(1-)
  L-Glu = L-glutamate(1-)
  L-Asn = L-asparagine zwitterion
  asparagine synthetase = any of OGLUM06G11000, OGLUM03G13630
Follows, from another pathway: Aspartate aminotransferase

Reaction 2: Aspartate--ammonia ligase
Reaction: L-Asp + NH3 + ATP -> PPi + L-Asn + AMP
Location: cytosol
Catalyst: asparagine synthetase, aspartate-ammonia ligase activity (EC 6.3.1.1)

Members (2): OGLUM03G13630, OGLUM06G11000

Pathway: Asparagine biosynthesis III
Plant Reactome R-OGU-1119354; GO: L-asparagine biosynthetic process (GO:0070981)

Part of: Amino acid biosynthesis